EMBL GEMs Desulfotignum balticum DSM 7044: Methylglyoxal Metabolism
Organism: Desulfotignum balticum DSM 7044
4 reactions and 4 genes.
The model file names no subsystems; reactions are grouped by the subsystem or pathway that their identifiers have in BiGG, VMH, KEGG or MetaCyc, so a group may be only a fragment of its pathway.

1. Methylglyoxal synthase (MGSA), EC 4.2.3.3
   Dihydroxyacetone phosphate → Methylglyoxal + Phosphate  (cytosol)
   Genes: none (spontaneous)

2. Aldose reductase (methylglyoxal) (ALR2), EC 1.1.1.-
   H+ + Methylglyoxal + NADPH → Acetol + NADP+  (cytosol)
   Genes: WP_024336200.1

3. Lactoylglutathione lyase (LGTHL), EC 4.4.1.5
   Reduced glutathione + Methylglyoxal → (R)-S-Lactoylglutathione  (cytosol)
   Genes: WP_006967888.1

4. Hydroxyacylglutathione hydrolase (GLYOX), EC 3.1.2.6
   H2O + (R)-S-Lactoylglutathione → Reduced glutathione + H+ + D-Lactate  (cytosol)
   Genes: WP_024333756.1 or WP_024334383.1

Genes: WP_024336200.1, WP_024333756.1, WP_024334383.1, WP_006967888.1